Thiamine diphosphate biosynthesis in Beggiatoa alba B18LD

Class: Cofactor biosynthesis. Proteins placed by automatic annotation (unreviewed entries).

Sub-pathway: 4-methyl-5-(2-phosphoethyl)-thiazole from 5-(2-hydroxyethyl)-4-methylthiazole
Step 1 of 1: hydroxyethylthiazole kinase (EC 2.7.1.50). Genes: thiM (BegalDRAFT_2384, I3CHZ4)
  5-(2-hydroxyethyl)-4-methylthiazole + ATP = 4-methyl-5-(2-phosphooxyethyl)-thiazole + ADP + H(+) [RHEA:24212]

Sub-pathway: thiamine phosphate from 4-amino-2-methyl-5-diphosphomethylpyrimidine and 4-methyl-5-(2-phosphoethyl)-thiazole
Step 1 of 1: thiamine phosphate synthase (EC 2.5.1.3). Genes: thiE (BegalDRAFT_1099, I3CEF9)
  2-(2-carboxy-4-methylthiazol-5-yl)ethyl phosphate + 4-amino-2-methyl-5-(diphosphooxymethyl)pyrimidine + 2 H(+) = thiamine phosphate + CO2 + diphosphate [RHEA:47848]
  4-methyl-5-(2-phosphooxyethyl)-thiazole + 4-amino-2-methyl-5-(diphosphooxymethyl)pyrimidine + H(+) = thiamine phosphate + diphosphate [RHEA:22328]
  2-[(2R,5Z)-2-carboxy-4-methylthiazol-5(2H)-ylidene]ethyl phosphate + 4-amino-2-methyl-5-(diphosphooxymethyl)pyrimidine + 2 H(+) = thiamine phosphate + CO2 + diphosphate [RHEA:47844]

Not placed at a step:
Member: phosphomethylpyrimidine synthase (EC 4.1.99.17). Genes: thiC (BegalDRAFT_0870, I3CDT5)
  5-amino-1-(5-phospho-beta-D-ribosyl)imidazole + S-adenosyl-L-methionine = 4-amino-2-methyl-5-(phosphooxymethyl)pyrimidine + CO + 5'-deoxyadenosine + formate + L-methionine + 3 H(+) [RHEA:24840]
Member: thiazole synthase (EC 2.8.1.10). Genes: thiG (BegalDRAFT_1097, I3CEF7)
  [ThiS sulfur-carrier protein]-C-terminal-Gly-aminoethanethioate + 2-iminoacetate + 1-deoxy-D-xylulose 5-phosphate = [ThiS sulfur-carrier protein]-C-terminal Gly-Gly + 2-[(2R,5Z)-2-carboxy-4-methylthiazol-5(2H)-ylidene]ethyl phosphate + 2 H2O + H(+) [RHEA:26297]
Other members. Genes: BegalDRAFT_2383 (I3CHZ3)
